Organism: Paenilisteria riparia FSL S10-1204. Proteins placed by automatic annotation (unreviewed entries).

Sub-pathway: 5-aminolevulinate from L-glutamyl-tRNA(Glu)
Step 1 of 2: glutamyl-tRNA reductase (EC 1.2.1.70). Genes: hemA (PRIP_11084, W7DFK8)
  (S)-4-amino-5-oxopentanoate + tRNA(Glu) + NADP(+) = L-glutamyl-tRNA(Glu) + NADPH + H(+) [RHEA:12344]
Step 2 of 2: glutamate-1-semialdehyde 2,1-aminomutase (EC 5.4.3.8). Genes: hemL (PRIP_11104, W7D4I1), hemL (PRIP_02179, W7DBY4)
  (S)-4-amino-5-oxopentanoate = 5-aminolevulinate [RHEA:14265]

Sub-pathway: coproporphyrinogen-III from 5-aminolevulinate
Step 1 of 4: porphobilinogen synthase (EC 4.2.1.24). Genes: PRIP_11099 (W7D9C6)
  2 5-aminolevulinate = porphobilinogen + 2 H2O + H(+) [RHEA:24064]
Step 3 of 4: uroporphyrinogen-III synthase (EC 4.2.1.75). Genes: hemD (PRIP_11094, W7D541)
  hydroxymethylbilane = uroporphyrinogen III + H2O [RHEA:18965]
Step 4 of 4: uroporphyrinogen decarboxylase (EC 4.1.1.37). Genes: hemE (PRIP_10709, W7DFS1)
  uroporphyrinogen III + 4 H(+) = coproporphyrinogen III + 4 CO2 [RHEA:19865]

Pathway: protoporphyrin-IX biosynthesis (porphyrin-containing compound metabolism) in Paenilisteria riparia FSL S10-1204.
